Isopentenyl diphosphate biosynthesis via DXP pathway in Candidatus Planktophila limnetica

Class: Isoprenoid biosynthesis. Proteins placed by automatic annotation (unreviewed entries).

Sub-pathway: isopentenyl diphosphate from 1-deoxy-D-xylulose 5-phosphate
Step 1 of 6: 1-deoxy-D-xylulose-5-phosphate reductoisomerase (EC 1.1.1.267). Genes: dxr (PHILAsVB114_02390, A0A249LEG0)
  2-C-methyl-D-erythritol 4-phosphate + NADP(+) = 1-deoxy-D-xylulose 5-phosphate + NADPH + H(+) [RHEA:13717]
Step 3 of 6: 4-(cytidine 5'-diphospho)-2-C-methyl-D-erythritol kinase (EC 2.7.1.148). Genes: ispE (PHILAsVB114_00935, A0A249LE83)
  4-CDP-2-C-methyl-D-erythritol + ATP = 4-CDP-2-C-methyl-D-erythritol 2-phosphate + ADP + H(+) [RHEA:18437]
Step 4 of 6: 2-C-methyl-D-erythritol 2,4-cyclodiphosphate synthase (EC 4.6.1.12); 2-C-methyl-D-erythritol 4-phosphate cytidylyltransferase (EC 2.7.7.60). Genes: ispDF (PHILAsVB114_00710, A0A249LDS0)
  4-CDP-2-C-methyl-D-erythritol 2-phosphate = 2-C-methyl-D-erythritol 2,4-cyclic diphosphate + CMP [RHEA:23864]
  2-C-methyl-D-erythritol 4-phosphate + CTP + H(+) = 4-CDP-2-C-methyl-D-erythritol + diphosphate [RHEA:13429]
Step 5 of 6: (E)-4-hydroxy-3-methylbut-2-enyl-diphosphate synthase (flavodoxin) (EC 1.17.7.3). Genes: ispG (PHILAsVB114_02400, A0A249LEM4)
  (2E)-4-hydroxy-3-methylbut-2-enyl diphosphate + oxidized [flavodoxin] + H2O + 2 H(+) = 2-C-methyl-D-erythritol 2,4-cyclic diphosphate + reduced [flavodoxin] [RHEA:43604]
Step 6 of 6: 4-hydroxy-3-methylbut-2-enyl diphosphate reductase (EC 1.17.7.4). Genes: ispH (PHILAsVB114_01085, A0A249LE55)
  dimethylallyl diphosphate + 2 oxidized [2Fe-2S]-[ferredoxin] + H2O = (2E)-4-hydroxy-3-methylbut-2-enyl diphosphate + 2 reduced [2Fe-2S]-[ferredoxin] + 2 H(+) [RHEA:24825]
  isopentenyl diphosphate + 2 oxidized [2Fe-2S]-[ferredoxin] + H2O = (2E)-4-hydroxy-3-methylbut-2-enyl diphosphate + 2 reduced [2Fe-2S]-[ferredoxin] + 2 H(+) [RHEA:24488]
